KLF8: predicted functional interactions
Reactome functional interaction network. Organism: Homo sapiens.

KLF8 has a predicted functional interaction (classifier score) with ADNP (0.91), ARID2 (0.94), BCORL1 (0.91), BRD2 (0.91), BRMS1L (0.91), CFL1 (0.91), CIC (0.91), E2F6 (0.91), EGR4 (0.90), EHMT2 (0.89), ELF1 (0.91), ELF2 (0.91), EPC2 (0.91), FOXK1 (0.89), FOXK2 (0.96), FOXP4 (0.93), GMEB2 (0.93), HIC2 (0.94), HIVEP1 (0.94), HMGB1 (0.89), HMX2 (0.89), KAT2A (0.89), KAT2B (0.89), MAZ (0.91), MGA (0.91), NCOR2 (0.96), NEDD4 (0.89), NFIC (0.93), NIPBL (0.89), NR2C1 (0.91), PBRM1 (0.91), PCGF1 (0.91), PCGF6 (0.91), PHF12 (0.93), PHF21A (0.91), PRDM2 (0.91), RAD21 (0.89), RLF (0.91), TADA2B (0.91), TAF12 (0.91), TAF2 (0.91), TAF3 (0.91), TAF4 (0.91), TAF5 (0.96), TAF5L (0.96), TAF6 (0.96), TCEA3 (0.90), TFE3 (0.96), TRPS1 (0.89), ZBTB14 (0.91), ZHX1 (0.91), ZKSCAN1 (0.91), ZKSCAN4 (0.91), ZNF131 (0.91), ZNF217 (0.91), ZNF281 (0.91), ZNF485 (0.94), ZNF516 (0.91), ZNF611 (0.94), ZNF644 (0.94), ZNF721 (0.94), ZNF76 (0.90), ZNF768 (0.94), ZNF771 (0.96), ZSCAN21 (0.91), ZZZ3 (0.91).